Lipids in Paracoccus sphaerophysae HAMBI 3106
Subsystem of EMBL GEMs Paracoccus sphaerophysae HAMBI 3106, a genome-scale metabolic model of Paracoccus sphaerophysae HAMBI 3106. It holds 4 reactions and 1 gene.
The model file names no subsystems; reactions are grouped by the subsystem or pathway that their identifiers have in BiGG, VMH, KEGG or MetaCyc, so a group may be only a fragment of its pathway.

1. Acetyl CoA C acyltransferase  decanoyl CoA (ACACT5r_1), EC 2.3.1.16
   Acetyl-CoA + Decanoyl CoA <=> 3-Oxododecanoyl-CoA + CoA  (cytosol)

2. Acetyl CoA C acyltransferase  dodecanoyl CoA (ACACT6r_1)
   Acetyl-CoA + Dodecanoyl CoA n C120CoA <=> 3-Oxotetradecanoyl-CoA + CoA  (cytosol)

3. Acyl CoA dehydrogenase  decanoyl CoA (ACOAD4_1), EC 1.1.1, 1.3.99.3
   NAD+ + Decanoyl CoA <=> Trans-Dec-2-enoyl-CoA + H+ + NADH  (cytosol)
   Genes: WP_036717121.1

4. Acyl CoA dehydrogenase  dodecanoyl CoA (ACOAD5_1)
   NAD+ + Dodecanoyl CoA n C120CoA <=> H+ + NADH + Trans Dodec 2 enoyl CoA  (cytosol)
   Genes: WP_036717121.1